Biotin biosynthesis in Thermosynechococcus vestitus BP-1

Genome GCF_000011345.1 (Cyanobacteriota); 6 of 8 orthologous groups present.

- UbiE, Ubiquinone/menaquinone biosynthesis C-methylase UbiE/MenG (COG2226): TLL_RS01225 (WP_164920660.1, 133 aa), TLL_RS03950 (WP_011056621.1, 209 aa), TLL_RS06960 (WP_011057211.1, 360 aa), TLL_RS08145 (WP_011057443.1, 212 aa), TLL_RS08770 (WP_011057563.1, 328 aa), TLL_RS09900 (WP_011057788.1, 218 aa), TLL_RS12060 (WP_011058206.1, 225 aa)
- BioF, 7-keto-8-aminopelargonate synthetase (COG0156; EC 2.3.1.47): TLL_RS06745 (WP_011057171.1, 391 aa)
- BioA, Adenosylmethionine-8-amino-7-oxononanoate aminotransferase (COG0161; EC 2.6.1.62): TLL_RS02100 (WP_164920685.1, 441 aa), TLL_RS09815 (WP_011057770.1, 437 aa)
- BioD, Dethiobiotin synthetase (COG0132; EC 6.3.3.3): TLL_RS01030 (WP_269441373.1, 222 aa)
- BioB, Biotin synthase (COG0502; EC 2.8.1.6): TLL_RS03375 (WP_164920732.1, 335 aa)
- BirA2, Biotin-protein ligase (COG0340; EC 6.3.4.15): TLL_RS05615 (WP_011056954.1, 234 aa)
Not found in this genome: CypX (COG2124), BioW (COG1424)
